Riboflavin biosynthesis in Polynucleobacter kasalickyi

Class: Cofactor biosynthesis. Proteins placed by automatic annotation (unreviewed entries).

Sub-pathway: 2-hydroxy-3-oxobutyl phosphate from D-ribulose 5-phosphate
Step 1 of 1: 3,4-dihydroxy-2-butanone-4-phosphate synthase (EC 4.1.99.12). Genes: ribB (SAMN06296008_10140, A0A1W1Y300)
  D-ribulose 5-phosphate = (2S)-2-hydroxy-3-oxobutyl phosphate + formate + H(+) [RHEA:18457]

Sub-pathway: 5-amino-6-(D-ribitylamino)uracil from GTP
Step 1 of 4: GTP cyclohydrolase II (EC 3.5.4.25). Genes: ribA (SAMN06296008_11257, A0A1W2BCT0)
  GTP + 4 H2O = 2,5-diamino-6-hydroxy-4-(5-phosphoribosylamino)-pyrimidine + formate + 2 phosphate + 3 H(+) [RHEA:23704]
Step 2 of 4: diaminohydroxyphosphoribosylaminopyrimidine deaminase (EC 3.5.4.26); 5-amino-6-(5-phosphoribosylamino)uracil reductase (EC 1.1.1.193). Genes: SAMN06296008_10142 (A0A1W1Y1L7)
  2,5-diamino-6-hydroxy-4-(5-phosphoribosylamino)-pyrimidine + H2O + H(+) = 5-amino-6-(5-phospho-D-ribosylamino)uracil + NH4(+) [RHEA:21868]
  5-amino-6-(5-phospho-D-ribitylamino)uracil + NADP(+) = 5-amino-6-(5-phospho-D-ribosylamino)uracil + NADPH + H(+) [RHEA:17845]

Sub-pathway: riboflavin from 2-hydroxy-3-oxobutyl phosphate and 5-amino-6-(D-ribitylamino)uracil
Step 1 of 2: 6,7-dimethyl-8-ribityllumazine synthase (EC 2.5.1.78). Genes: ribH (SAMN06296008_10139, A0A1W1Y1U2)
  (2S)-2-hydroxy-3-oxobutyl phosphate + 5-amino-6-(D-ribitylamino)uracil = 6,7-dimethyl-8-(1-D-ribityl)lumazine + phosphate + 2 H2O + H(+) [RHEA:26152]
